L-threonine biosynthesis in Streptomyces fagopyri

Class: Amino-acid biosynthesis. Proteins placed by automatic annotation (unreviewed entries).

Sub-pathway: L-threonine from L-aspartate
Step 1 of 5: aspartate kinase (EC 2.7.2.4). Genes: GFH48_19385 (A0A5Q0LDM1)
  L-aspartate + ATP = 4-phospho-L-aspartate + ADP [RHEA:23776]
Step 2 of 5: aspartate-semialdehyde dehydrogenase (EC 1.2.1.11). Genes: asd (GFH48_19380, A0A5Q0LDH2), asd (GFH48_26420, A0A5Q0LH44)
  L-aspartate 4-semialdehyde + phosphate + NADP(+) = 4-phospho-L-aspartate + NADPH + H(+) [RHEA:24284]
Step 3 of 5: homoserine dehydrogenase (EC 1.1.1.3). Genes: GFH48_14175 (A0A5Q0LQ99)
  L-homoserine + NAD(+) = L-aspartate 4-semialdehyde + NADH + H(+) [RHEA:15757]
  L-homoserine + NADP(+) = L-aspartate 4-semialdehyde + NADPH + H(+) [RHEA:15761]
Step 4 of 5: homoserine kinase (EC 2.7.1.39). Genes: thrB (GFH48_14165, A0A5Q0LB28)
  L-homoserine + ATP = O-phospho-L-homoserine + ADP + H(+) [RHEA:13985]
Step 5 of 5: threonine synthase (EC 4.2.3.1). Genes: GFH48_14170 (A0A5Q0LC15)
  O-phospho-L-homoserine + H2O = L-threonine + phosphate [RHEA:10840]
